One subsystem of AGORA2 Bacteroides coprophilus DSM 18228, a genome-scale metabolic model of Bacteroides coprophilus DSM 18228, version 2.01: 28 reactions and 25 genes.

- chorismate + L-glutamine -> 4-amino-4-deoxychorismate + L-glutamate in the cytosol. 4-amino-4-deoxychorismate synthase (EC 2.6.1.85), encoded by 547042.5.1282_22.peg or 547042.5.2411_21.peg. MetaNetX MNXR30623.
- 4-amino-4-deoxychorismate -> 4-Aminobenzoate + H+ + Pyruvate in the cytosol. 4-aminobenzoate synthase (EC 4.1.3.38), encoded by 547042.5.1283.peg. MetaNetX MNXR467.
- 2-Amino-4-hydroxy-6-hydroxymethyl-7,8-dihydropteridine + 4-Aminobenzoate -> Dihydropteroate + H2O in the cytosol. dihydropteroate synthase (EC 2.5.1.15), encoded by 547042.5.peg.265. MetaNetX MNXR1587.
- ATP + Dihydropteroate + L-glutamate -> ADP + 7,8-Dihydrofolate + H+ + phosphate in the cytosol. dihydrofolate synthase (EC 6.3.2.12), encoded by 547042.5.3048_11_19.peg. MetaNetX MNXR32670.
- 7,8-Dihydrofolate + NADP+ <-> Folate + NADPH in the cytosol. dihydrofolate reductase (EC 1.5.1.3), encoded by 547042.5.peg.1934 or 547042.5.peg.3111. MetaNetX MNXR2269.
- 7,8-Dihydrofolate + H+ + NADPH <-> NADP+ + 5,6,7,8-Tetrahydrofolate in the cytosol. Dihydrofolate Reductase (EC 1.5.1.3), encoded by 547042.5.1934_12.peg or 547042.5.3111_12.peg. Rhea 15012; KEGG R00939; MetaNetX MNXR97401.
- ATP + 4 L-glutamate + 5,6,7,8-Tetrahydrofolate -> pentaglutamyl folate (THF) + ADP + 3 H2O + H+ + phosphate in the cytosol. Folylpolyglutamate Synthetase (EC 6.3.2.17), encoded by 547042.5.peg.3048.
- ATP + L-glutamate + 5,6,7,8-Tetrahydrofolate -> ADP + H+ + phosphate + Tetrahydrofolyl-[Glu](2) in the cytosol. TetrahydrofolateL-glutamate gamma-ligase (ADP-forming) (EC 6.3.2.17), encoded by 547042.5.3048_11_19.peg. MetaNetX MNXR82872.
- ATP + Formate + 5,6,7,8-Tetrahydrofolate -> 10-Formyltetrahydrofolate + ADP + phosphate in the cytosol. Formate-Tetrahydrofolate Ligase (EC 6.3.2.17), encoded by 547042.5.peg.543. MetaNetX MNXR2319.
- 10-Formyltetrahydrofolate + ATP + 4 L-glutamate -> 10-formyltetrahydrofolate-[Glu](5) + ADP + 3 H2O + H+ + phosphate in the cytosol. Folylpolyglutamate Synthetase (10Fthf) (EC 6.3.2.17), encoded by 547042.5.peg.3048. MetaNetX MNXR81305.
- H2O + 5,10-Methenyltetrahydrofolate <-> 10-Formyltetrahydrofolate + H+ in the cytosol. Methenyltetrahydrofolate Cyclohydrolase (EC 3.5.4.9), encoded by 547042.5.peg.3270 or 547042.5.peg.543. Rhea 23703; KEGG R01655; MetaNetX MNXR101748.
- 4-Aminobenzoate + 6-hydroxymethyl-dihydropterin pyrophosphate -> Dihydropteroate + Diphosphate in the cytosol. dihydropteroate synthase (EC 2.5.1.15), encoded by 547042.5.peg.265.
- 2-Amino-4-hydroxy-6-hydroxymethyl-7,8-dihydropteridine diphosphate + 4-Aminobenzoate -> Dihydropteroate + Diphosphate in the cytosol. dihydropteroate synthase (EC 2.5.1.15), encoded by 547042.5.265.peg. MetaNetX MNXR69004.
- 7,8-dihydroneopterin 3-triphosphate(4-) + 3 H2O -> Dihydroneopterin + 2 H+ + 3 phosphate in the cytosol. alkaline phosphatase (Dihydroneopterin) (EC 3.1.3.1), encoded by 547042.5.peg.2084 or 547042.5.peg.866. MetaNetX MNXR603.
- Dihydroneopterin -> 2-Amino-4-hydroxy-6-hydroxymethyl-7,8-dihydropteridine + glycolaldehyde in the cytosol. dihydroneopterin aldolase (EC 4.1.2.25), encoded by 547042.5.3264_7.peg. MetaNetX MNXR1567.
- 2-Amino-4-hydroxy-6-hydroxymethyl-7,8-dihydropteridine + ATP -> 2-Amino-4-hydroxy-6-hydroxymethyl-7,8-dihydropteridine diphosphate + AMP + H+ in the cytosol. 2-amino-4-hydroxy-6-hydroxymethyldihydropteridine diphosphokinase (EC 2.7.6.3), encoded by 547042.5.2204.peg or 547042.5.288.peg. MetaNetX MNXR55638.
- Dihydroneopterin -> 6-hydroxymethyl dihydropterin + glycolaldehyde in the cytosol. dihydroneopterin aldolase (EC 4.1.2.25), encoded by 547042.5.peg.3264.
- 6-hydroxymethyl dihydropterin + ATP -> 6-hydroxymethyl-dihydropterin pyrophosphate + AMP + H+ in the cytosol. 6-hydroxymethyl-dihydropterin pyrophosphokinase (EC 2.7.6.3), encoded by 547042.5.peg.2204 or 547042.5.peg.288.
- meso-2,6-Diaminoheptanedioate + H2O + NADP+ <-> H+ + L-2-Amino-6-oxopimelate + NADPH + Ammonium in the cytosol. Meso-diaminopimelate D-dehydrogenase (EC 1.4.1.16), encoded by 547042.5.998.peg. MetaNetX MNXR93769.
- 7,8-dihydroneopterin 3-triphosphate(4-) + H2O -> Dihydroneopterin monophosphate + H+ + Diphosphate in the cytosol. Dihydroneopterin triphosphate pyrophosphatase (EC 3.6.1.-), no gene assigned. MetaNetX MNXR1717.
- Dihydroneopterin monophosphate + H2O -> Dihydroneopterin + phosphate in the cytosol. Dihydroneopterin monophosphate dephosphorylase (EC 3.6.1.-), no gene assigned. MetaNetX MNXR1716.
- 5-formyltetrahydrofolate(2-) + ATP -> ADP + 5,10-Methenyltetrahydrofolate + phosphate in the cytosol. 5-Formethyltetrahydrofolate Cyclo-Ligase (EC 6.3.3.2), encoded by 547042.5.peg.345. Rhea 10491; KEGG R02301; MetaNetX MNXR99668.
- 5,10-Methylenetetrahydrofolate + NADP+ <-> 5,10-Methenyltetrahydrofolate + NADPH in the cytosol. Methylenetetrahydrofolate Dehydrogenase (NADP) (EC 1.5.1.5), encoded by 547042.5.peg.3270. Rhea 22815; KEGG R01220; MetaNetX MNXR101749.
- 5-Methyltetrahydrofolate + NADP+ <-> 2 H+ + 5,10-Methylenetetrahydrofolate + NADPH in the cytosol. methylenetetrahydrofolate reductase NADPH2 (EC 1.5.1.20), encoded by 547042.5.peg.2271. MetaNetX MNXR3645.
- GTP + H2O -> Formamidopyrimidine nucleoside triphosphate in the cytosol. GTP 7, 8-8, 9-Dihydrolase (EC 3.5.4.16), encoded by 547042.5.peg.2034. MetaNetX MNXR2834.
- Formamidopyrimidine nucleoside triphosphate + H2O -> 2,5-Diaminopyrimidine nucleoside triphosphate + Formate + H+ in the cytosol. Formamidopyrimidine Nucleoside Triphosphate 7, 8-8, 9-Dihydrolase (EC 3.5.4.16), encoded by 547042.5.peg.2034. MetaNetX MNXR85297.
- 2,5-Diaminopyrimidine nucleoside triphosphate -> 2,5-Diamino-6-(5-triphosphoryl-3,4-trihydroxy-2-oxopentyl)- amino-4-oxopyrimidine in the cytosol. GTP 7, 8-8, 9-Dihydrolase (EC 3.5.4.16), encoded by 547042.5.peg.2034. MetaNetX MNXR74388.
- 7,8-dihydroneopterin 3-triphosphate(4-) + H2O -> 2,5-Diamino-6-(5-triphosphoryl-3,4-trihydroxy-2-oxopentyl)- amino-4-oxopyrimidine in the cytosol. 2-Amino-4-Hydroxy-6- (Erythro-1, 2, 3-Trihydroxypropyl) Dihydropteridine Triphosphate 7, 8-8, 9-Dihydrolase (EC 3.5.4.16), encoded by 547042.5.peg.2034. MetaNetX MNXR74304.

Genes: 547042.5.1283.peg, 547042.5.1282_22.peg, 547042.5.2411_21.peg, 547042.5.peg.2084, 547042.5.peg.866, 547042.5.998.peg, 547042.5.peg.1934, 547042.5.peg.3111, 547042.5.1934_12.peg, 547042.5.3111_12.peg, 547042.5.3048_11_19.peg, 547042.5.3264_7.peg, 547042.5.peg.3264, 547042.5.peg.265, 547042.5.265.peg, 547042.5.peg.3048, 547042.5.peg.345, 547042.5.peg.543, 547042.5.2204.peg, 547042.5.288.peg, 547042.5.peg.2204, 547042.5.peg.288, 547042.5.peg.2271, 547042.5.peg.3270, 547042.5.peg.2034

Subsystem: Folate metabolism